# Lysine degradation - Cryptococcus depauperatus
KEGG pathway cdep00310
Organism: Cryptococcus depauperatus (Eukaryotes > Fungi > Basidiomycetes > Tremellomycetes)
Genes are placed on KEGG's reference pathway by orthology. The organism may not use every step.
Class: Metabolism > Amino acid metabolism

Lysine degradation, lysine => saccharopine => acetoacetyl-CoA (module M00032, partly present):
Step 1: L-Lysine => N6-(L-1,3-Dicarboxypropyl)-L-lysine. N6-(L-1,3-Dicarboxypropyl)-L-lysine + NADP+ + H2O <=> L-Lysine + 2-Oxoglutarate + NADPH + H+ (R00716, EC 1.5.1.8). Catalysed by alpha-aminoadipic semialdehyde synthase: L203_103496 (91087707).
Step 2: N6-(L-1,3-Dicarboxypropyl)-L-lysine <=> L-2-Aminoadipate 6-semialdehyde. N6-(L-1,3-Dicarboxypropyl)-L-lysine + NAD+ + H2O <=> L-Glutamate + L-2-Aminoadipate 6-semialdehyde + NADH + H+ (R02313, EC 1.5.1.9). Catalysed by alpha-aminoadipic semialdehyde synthase: L203_103496.
Step 3: L-2-Aminoadipate 6-semialdehyde => L-2-Aminoadipate. L-2-Aminoadipate 6-semialdehyde + NAD+ + H2O <=> L-2-Aminoadipate + NADH + H+ (R03102, EC 1.2.1.31). Catalysed by aldehyde dehydrogenase family 7 member A1: L203_104802 (91089011). Alternatively: L-2-Aminoadipate 6-semialdehyde + NADP+ + H2O <=> L-2-Aminoadipate + NADPH + H+ (R03103, EC 1.2.1.31). Catalysed by aldehyde dehydrogenase family 7 member A1: L203_104802.
Step 4: L-2-Aminoadipate <=> 2-Oxoadipate. Reaction R01939. No gene is listed for this step.
Step 5: 2-Oxoadipate + Enzyme N6-(lipoyl)lysine => [Dihydrolipoyllysine-residue succinyltransferase] S-glutaryldihydrolipoyllysine. Reaction R01940 or R13166 then R13167. No gene is listed for this step.
Step 6: [Dihydrolipoyllysine-residue succinyltransferase] S-glutaryldihydrolipoyllysine => Glutaryl-CoA. Glutaryl-CoA + Enzyme N6-(dihydrolipoyl)lysine <=> CoA + [Dihydrolipoyllysine-residue succinyltransferase] S-glutaryldihydrolipoyllysine (R02571, EC 2.3.1.61). Catalysed by 2-oxoglutarate dehydrogenase E2 component (dihydrolipoamide succinyltransferase): L203_104245 (91088455).
- Alternative to steps 5-6: 2-Oxoadipate => Glutaryl-CoA. 2-Oxoadipate + CoA + NAD+ <=> Glutaryl-CoA + CO2 + NADH + H+ (R01933, EC 1.2.1.-). Catalysed by dihydrolipoyl dehydrogenase: L203_103905 (91088115); 2-oxoglutarate dehydrogenase E2 component (dihydrolipoamide succinyltransferase): L203_104245.
Step 7: New starting compound: Enzyme N6-(dihydrolipoyl)lysine => Enzyme N6-(lipoyl)lysine. Enzyme N6-(dihydrolipoyl)lysine + NAD+ <=> Enzyme N6-(lipoyl)lysine + NADH + H+ (R07618, EC 1.8.1.4). Catalysed by dihydrolipoyl dehydrogenase: L203_103905.
Step 8: From the product of step 6: Glutaryl-CoA => Crotonoyl-CoA. Glutaryl-CoA + Electron-transferring flavoprotein <=> Crotonoyl-CoA + Reduced electron-transferring flavoprotein + CO2 (R02488, EC 1.3.8.6). Catalysed by glutaryl-CoA dehydrogenase: L203_101539 (91085752).
Step 9: Crotonoyl-CoA => (S)-3-Hydroxybutanoyl-CoA. (S)-3-Hydroxybutanoyl-CoA <=> Crotonoyl-CoA + H2O (R03026, EC 4.2.1.17). Catalysed by enoyl-CoA hydratase: L203_102919 (91087130).
Step 10: (S)-3-Hydroxybutanoyl-CoA <=> Acetoacetyl-CoA. (S)-3-Hydroxybutanoyl-CoA + NAD+ <=> Acetoacetyl-CoA + NADH + H+ (R01975, EC 1.1.1.35). Catalysed by 3-hydroxyacyl-CoA dehydrogenase: L203_106073 (91090281).

Further reactions:
- 5-Oxopentanoate <=> Glutarate. 5-Oxopentanoate + NAD+ + H2O <=> Glutarate + NADH + H+ (R02401, EC 1.2.1.20). Catalysed by succinate-semialdehyde dehydrogenase / glutarate-semialdehyde dehydrogenase: L203_100069 (91084285).
- Acetoacetyl-CoA => Acetyl-CoA. 2 Acetyl-CoA <=> CoA + Acetoacetyl-CoA (R00238, EC 2.3.1.9). Catalysed by acetyl-CoA C-acetyltransferase: L203_100802 (91085016).
- L-Lysine => N6-(L-1,3-Dicarboxypropyl)-L-lysine. N6-(L-1,3-Dicarboxypropyl)-L-lysine + NAD+ + H2O <=> L-Lysine + 2-Oxoglutarate + NADH + H+ (R00715, EC 1.5.1.7). Catalysed by saccharopine dehydrogenase (NAD+, L-lysine forming): L203_103982 (91088192).
- N6-(L-1,3-Dicarboxypropyl)-L-lysine <=> L-2-Aminoadipate 6-semialdehyde. N6-(L-1,3-Dicarboxypropyl)-L-lysine + NADP+ + H2O <=> L-Glutamate + L-2-Aminoadipate 6-semialdehyde + NADPH + H+ (R02315, EC 1.5.1.10). Catalysed by spermidine synthase / saccharopine dehydrogenase (NADP+, L-glutamate-forming): L203_101333 (91085546).
- L-Pipecolate => (S)-2,3,4,5-Tetrahydropyridine-2-carboxylate. L-Pipecolate + Oxygen <=> (S)-2,3,4,5-Tetrahydropyridine-2-carboxylate + Hydrogen peroxide (R02204, EC 1.5.3.7). Catalysed by sarcosine oxidase / L-pipecolate oxidase: L203_103784 (91087994).
- Protein lysine => Protein N6-methyl-L-lysine. Protein lysine + S-Adenosyl-L-methionine <=> Protein N6-methyl-L-lysine + S-Adenosyl-L-homocysteine (R03875, EC 2.1.1.354, 2.1.1.357, 2.1.1.359, 2.1.1.360). Catalysed by [histone H3]-lysine4 N-trimethyltransferase SETD1: L203_100246 (91084462); [histone H3]-lysine79 N-trimethyltransferase: L203_102514 (91086726); [histone H3]-lysine36 N-dimethyltransferase SETMAR: L203_102335 (91086547); [histone H3]-lysine36 N-trimethyltransferase: L203_105228 (91089437).
- Protein N6-methyl-L-lysine => Protein N6,N6-dimethyl-L-lysine. S-Adenosyl-L-methionine + Protein N6-methyl-L-lysine <=> S-Adenosyl-L-homocysteine + Protein N6,N6-dimethyl-L-lysine (R04866, EC 2.1.1.354, 2.1.1.357, 2.1.1.359, 2.1.1.360, 2.1.1.362). Catalysed by [histone H3]-lysine4 N-trimethyltransferase SETD1: L203_100246; [histone H3]-lysine79 N-trimethyltransferase: L203_102514; [histone H4]-N-methyl-L-lysine20 N-methyltransferase: L203_105577 (91089786); [histone H3]-lysine36 N-dimethyltransferase SETMAR: L203_102335; [histone H3]-lysine36 N-trimethyltransferase: L203_105228.
- Protein N6,N6-dimethyl-L-lysine => Protein N6,N6,N6-trimethyl-L-lysine. S-Adenosyl-L-methionine + Protein N6,N6-dimethyl-L-lysine <=> S-Adenosyl-L-homocysteine + Protein N6,N6,N6-trimethyl-L-lysine (R04867, EC 2.1.1.354, 2.1.1.359, 2.1.1.360). Catalysed by [histone H3]-lysine4 N-trimethyltransferase SETD1: L203_100246; [histone H3]-lysine79 N-trimethyltransferase: L203_102514; [histone H3]-lysine36 N-trimethyltransferase: L203_105228.
- 4-Trimethylammoniobutanal => 4-Trimethylammoniobutanoate. 4-Trimethylammoniobutanal + NAD+ + H2O <=> 4-Trimethylammoniobutanoate + NADH + H+ (R03283, EC 1.2.1.3). Catalysed by aldehyde dehydrogenase (NAD+): L203_101206 (91085420), L203_103783 (91087993), L203_106424 (91090632); aldehyde dehydrogenase family 7 member A1: L203_104802.
- 4-Trimethylammoniobutanoate => Carnitine. 4-Trimethylammoniobutanoate + 2-Oxoglutarate + Oxygen <=> Carnitine + Succinate + CO2 (R02397, EC 1.14.11.1). Catalysed by gamma-butyrobetaine dioxygenase: L203_103657 (91087867).
